EMBL GEMs Comamonas granuli NBRC 101663: Lysine metabolism
Organism: Comamonas granuli NBRC 101663
16 reactions and 8 genes.
The model file names no subsystems; reactions are grouped by the subsystem or pathway that their identifiers have in BiGG, VMH, KEGG or MetaCyc, so a group may be only a fragment of its pathway.

- L-Lysine + O2 => CO2 + H+ + H2O + 5-Aminopentanamide in the cytosol. Lysine oxygenase (EC 1.13.12.2), no gene assigned.
- H2O + 5-Aminopentanamide => 5-Aminopentanoate + Ammonia in the cytosol. APENTAMAH (EC 3.5.1.30), no gene assigned.
- 2-Oxoglutarate + 5-Aminopentanoate <=> L-Glutamate + 5-Oxopentanoate in the cytosol. 5-aminopentanoate:2-oxoglutarate aminotransferase (EC 2.6.1.48), encoded by WP_042423357.1.
- L-Glutamate + 2 Oxoadipate <=> 2-Oxoglutarate + L 2 Aminoadipate in the cytosol. 2 aminoadipate transaminase (EC 2.6.1.39), no gene assigned.
- H2O + NAD+ + 5-Oxopentanoate => 2 H+ + NADH + Glutarate in the cytosol. Glutarate-semialdehyde:NAD+ oxidoreductase (EC 1.2.1.20), encoded by WP_042429692.1.
- ATP + CoA + Glutarate => ADP + Phosphate + Glutaryl-CoA in the cytosol. Glutaryl-CoA synthetase (EC 6.2.1.6), encoded by WP_042423802.1.
- FAD + H+ + Glutaryl-CoA => Crotonoyl-CoA + CO2 + FADH2 in the cytosol. Glutaryl-CoA dehydrogenase (citosol) (EC 1.3.99.7), encoded by WP_042428414.1.
- L-Lysine <=> D-Lysine in the cytosol. Lysine racemase (EC 5.1.1.9), no gene assigned.
- Pyruvate + D-Lysine <=> D-Alanine + 6-Amino-2-oxohexanoate in the cytosol. D Lysinepyruvate aminotransferase, no gene assigned.
- 6-Amino-2-oxohexanoate <=> H2O + Delta1-Piperideine-2-carboxylate in the cytosol. PPD2CSPp spontaneous cyclization reaction, no gene assigned.
- H+ + NADPH + Delta1-Piperideine-2-carboxylate => NADP+ + L-Pipecolate in the cytosol. L PipecolateNADP 2 oxidoreductase (EC 1.5.1.21), encoded by WP_042429657.1.
- O2 + L-Pipecolate => H+ + Hydrogen peroxide + 2,3,4,5-Tetrahydropyridine-2-carboxylate in the cytosol. L Pipecolateoxygen 1 6 oxidoreductase (EC 1.5.3.7), no gene assigned.
- H+ + H2O + 2,3,4,5-Tetrahydropyridine-2-carboxylate <=> L 2 Aminoadipate 6 semialdehyde in the cytosol. AAPSAS (EC 1.2.1.31, 1.4.1.18), no gene assigned.
- H2O + NAD+ + L 2 Aminoadipate 6 semialdehyde => 2 H+ + NADH + L 2 Aminoadipate in the cytosol. L-aminoadipate-semialdehyde dehydrogenase (NADH) (EC 1.2.1.31), encoded by WP_042425751.1.
- H+ + 2 Oxoadipate + Lipoamide => CO2 + S-Glutaryldihydrolipoamide in the cytosol. 2 Oxoadipatelipoamde 2 oxidoreductase decarboxylating and acceptor succinylating (EC 1.2.4.2), encoded by WP_042424474.1.
- CoA + S-Glutaryldihydrolipoamide => Dihydrolipoamide + Glutaryl-CoA in the cytosol. Glutaryl CoAdihydrolipoamide S succinyltransferase (EC 2.3.1.61), encoded by WP_042424471.1.

Genes: WP_042429657.1, WP_042425751.1, WP_042423357.1, WP_042423802.1, WP_042424471.1, WP_042428414.1, WP_042424474.1, WP_042429692.1